Glyoxylate and dicarboxylate metabolism in Kribbella flavida DSM 17836
Subsystem of EMBL GEMs Kribbella flavida DSM 17836, a genome-scale metabolic model of Kribbella flavida DSM 17836. It holds 3 reactions and 4 genes.
The model file names no subsystems; reactions are grouped by the subsystem or pathway that their identifiers have in BiGG, VMH, KEGG or MetaCyc, so a group may be only a fragment of its pathway.

reaction | equation | compartment | EC | gene rule | PMID
Glycolate oxidase | Glycolate + O2 => Glyoxylate + Hydrogen peroxide | cytosol | 1.1.3.15 | WP_012919443.1 | -
Glyoxylate oxidase | Glyoxylate + H2O + NAD+ => 2 H+ + NADH + Oxalate | cytosol | - | WP_012921775.1 or WP_012924350.1 | -
Glycine oxidase | Glycine + H2O + O2 => Glyoxylate + Hydrogen peroxide + Ammonium | cytosol | 1.4.3.19, 1.4.3.3 | WP_012918552.1 | -